D-glycero-D-manno-heptose 7-phosphate biosynthesis in Grimontia hollisae CIP 101886

Class: Carbohydrate biosynthesis. Proteins placed by automatic annotation (unreviewed entries).

Sub-pathway: D-glycero-alpha-D-manno-heptose 7-phosphate and D-glycero-beta-D-manno-heptose 7-phosphate from sedoheptulose 7-phosphate
Step 1 of 1: D-sedoheptulose-7-phosphate isomerase (EC 5.3.1.28). Genes: gmhA (VHA_000803, D0I4Y6), gmhA (VHA_003462, D0ICI3)
  2 D-sedoheptulose 7-phosphate = D-glycero-alpha-D-manno-heptose 7-phosphate + D-glycero-beta-D-manno-heptose 7-phosphate [RHEA:27489]
